FAD biosynthesis in Ruegeria halocynthiae

Class: Cofactor biosynthesis. Proteins placed by automatic annotation (unreviewed entries).

Sub-pathway: FAD from FMN
Step 1 of 1: FAD synthase (EC 2.7.7.2); riboflavin kinase (EC 2.7.1.26). Genes: SAMN05444358_1011569 (A0A1H2VSN7)
  FMN + ATP + H(+) = FAD + diphosphate [RHEA:17237]
  riboflavin + ATP = FMN + ADP + H(+) [RHEA:14357]
